# Graft-versus-host disease - Odobenus rosmarus divergens (Pacific walrus)
KEGG pathway oro05332
Organism: Odobenus rosmarus divergens (Pacific walrus) (Eukaryotes > Animals > Mammals > Carnivora)
Projected from a reference pathway through KEGG orthologs, so not all of it need apply to this organism.
Class: Human Diseases > Immune disease

[Interactions and regulation (reference wiring, genes placed by orthology)]
* FASLG activates FAS.
* CD80/CD86 activates CD28.
* 101372021 [MHC1]/101382309 [MHC1]/101384872 [MHC1] has lost its interaction with KLRD1 group (KLRD1, 101383210 [KIR3DL], 101367540 [KLRC1], 101376213 [KLRC1], 105758402 [KLRC1]).

[Genes]
* 101370515: granzyme B [K01353; EC 3.4.21.79]
* 101383301: duodenase-1-like [K01353; EC 3.4.21.79]
* TNF (101368209): tumor necrosis factor [K03156]
* IL1A (101382716): interleukin-1 alpha isoform X1 [K04383]
* FASLG (101381319): tumor necrosis factor ligand superfamily member 6 isoform X1 [K04389]
* FAS (101369551): tumor necrosis factor receptor superfamily member 6 [K04390]
* IL1B (101383005): interleukin-1 beta [K04519]
* IFNG (101382125): interferon gamma [K04687]
* IL6 (101377851): interleukin-6 isoform X1 [K05405]
* CD80 (101363230): T-lymphocyte activation antigen CD80 [K05412]
* CD86 (101386232): T-lymphocyte activation antigen CD86 isoform X1 [K05413]
* IL2 (101386196): interleukin-2 [K05429]
* CD28 (101374233): T-cell-specific surface glycoprotein CD28 [K06470]
* KLRD1 (101367599): natural killer cells antigen CD94 [K06516]
* 101367540: NKG2-A\/NKG2-B type II integral membrane protein-like [K06541]
* 101376213: NKG2-A\/NKG2-B type II integral membrane protein-like [K06541]
* 105758402: LOW QUALITY PROTEIN: NKG2-A\/NKG2-B type II integral membrane protein-like [K06541]
* 101372021: HLA class I histocompatibility antigen, A-36 alpha chain-like [K06751]
* 101382309: HLA class I histocompatibility antigen, B-41 alpha chain-like [K06751]
* 101384872: class I histocompatibility antigen, Gogo-C*0201 alpha chain-like [K06751]
* 101367969: HLA class II histocompatibility antigen, DO alpha chain [K06752]
* 101368848: LOW QUALITY PROTEIN: HLA class II histocompatibility antigen, DP beta 1 chain [K06752]
* 101370206: SLA class II histocompatibility antigen, DQ haplotype D alpha chain-like [K06752]
* 101370503: HLA class II histocompatibility antigen, DQ beta 1 chain-like isoform X1 [K06752]
* 101370728: DLA class II histocompatibility antigen, DR-1 beta chain-like [K06752]
* 101371503: HLA class II histocompatibility antigen, DM beta chain [K06752]
* 101371809: HLA class II histocompatibility antigen, DO beta chain [K06752]
* 101372107: HLA class II histocompatibility antigen, DM alpha chain [K06752]
* 101372409: LOW QUALITY PROTEIN: HLA class II histocompatibility antigen, DP alpha 1 chain [K06752]
* 101379071: HLA class II histocompatibility antigen, DR alpha chain [K06752]
* 101379947: H-2 class II histocompatibility antigen, E-S beta chain-like [K06752]
* 101380246: DLA class II histocompatibility antigen, DR-1 beta chain-like [K06752]
* 101380534: HLA class II histocompatibility antigen, DR alpha chain-like [K06752]
* PRF1 (101369174): perforin-1 [K07818]
* 101383210: killer cell immunoglobulin-like receptor 3DL3 isoform X1 [K07980]
